MapMan bin: Chromatin organisation > post-translational histone modification > histone lysine methylation > class-I histone methyltransferase activities > PRC2 histone methylation complex > VRN/FIS/EMF core subcomplexes
Species: Physcomitrium patens
Database: MapMan bin assignment (PLAZA 5.0)
Identifier: 12.3.3.2.1.1
Parent bin: Chromatin organisation > post-translational histone modification > histone lysine methylation > class-I histone methyltransferase activities > PRC2 histone methylation complex
Child terms with annotated genes: Chromatin organisation > post-translational histone modification > histone lysine methylation > class-I histone methyltransferase activities > PRC2 histone methylation complex > VRN/FIS/EMF core subcomplexes > component MSI1 (1); Chromatin organisation > post-translational histone modification > histone lysine methylation > class-I histone methyltransferase activities > PRC2 histone methylation complex > VRN/FIS/EMF core subcomplexes > component FIE (1); Chromatin organisation > post-translational histone modification > histone lysine methylation > class-I histone methyltransferase activities > PRC2 histone methylation complex > VRN/FIS/EMF core subcomplexes > component EMF2/VRN2/FIS2 (3); Chromatin organisation > post-translational histone modification > histone lysine methylation > class-I histone methyltransferase activities > PRC2 histone methylation complex > VRN/FIS/EMF core subcomplexes > catalytic component CLF/SWN/MEA (1)

Chromatin organisation > post-translational histone modification > histone lysine methylation > class-I histone methyltransferase activities > PRC2 histone methylation complex > VRN/FIS/EMF core subcomplexes > component MSI1 (1):
- LOC112274671 (histone-binding protein MSI1)

Chromatin organisation > post-translational histone modification > histone lysine methylation > class-I histone methyltransferase activities > PRC2 histone methylation complex > VRN/FIS/EMF core subcomplexes > component FIE (1):
- LOC112276319 (polycomb group protein FIE1)

Chromatin organisation > post-translational histone modification > histone lysine methylation > class-I histone methyltransferase activities > PRC2 histone methylation complex > VRN/FIS/EMF core subcomplexes > component EMF2/VRN2/FIS2 (3):
- LOC112282854 (polycomb group protein EMBRYONIC FLOWER 2)
- LOC112283800 (polycomb group protein EMBRYONIC FLOWER 2)
- LOC112277386 (polycomb group protein EMBRYONIC FLOWER 2)

Chromatin organisation > post-translational histone modification > histone lysine methylation > class-I histone methyltransferase activities > PRC2 histone methylation complex > VRN/FIS/EMF core subcomplexes > catalytic component CLF/SWN/MEA (1):
LOC112274954
